(R)-pantothenate biosynthesis in Aspergillus fischeri NRRL 181

Class: Cofactor biosynthesis. Proteins placed by automatic annotation (unreviewed entries).

Sub-pathway: (R)-pantoate from 3-methyl-2-oxobutanoate
Step 1 of 2: 3-methyl-2-oxobutanoate hydroxymethyltransferase (EC 2.1.2.11). Genes: NFIA_054860 (A1DMW7)
  (6R)-5,10-methylene-5,6,7,8-tetrahydrofolate + 3-methyl-2-oxobutanoate + H2O = 2-dehydropantoate + (6S)-5,6,7,8-tetrahydrofolate [RHEA:11824]

Sub-pathway: (R)-pantothenate from (R)-pantoate and beta-alanine
Step 1 of 1: pantoate--beta-alanine ligase (AMP-forming) (EC 6.3.2.1). Genes: NFIA_076220 (A1DE85)
  (R)-pantoate + beta-alanine + ATP = (R)-pantothenate + AMP + diphosphate + H(+) [RHEA:10912]
